EMBL GEMs Methylovulum miyakonense HT12: Glycine, serine, alanine, and threonine metabolism
Organism: Methylovulum miyakonense HT12
3 reactions and 2 genes.
The model file names no subsystems; reactions are grouped by the subsystem or pathway that their identifiers have in BiGG, VMH, KEGG or MetaCyc, so a group may be only a fragment of its pathway.

- L-Homoserine + NAD+ ⇌ L-Aspartate 4-semialdehyde + H+ + NADH in the cytosol. HSDx (EC 1.1.1.3), encoded by WP_019867196.1.
- L-Allo-threonine → Acetaldehyde + Glycine in the cytosol. L-allo-Threonine Aldolase (EC 4.1.2.5), encoded by WP_019866923.1.
- L-Threonine → Acetaldehyde + Glycine in the cytosol. Threonine aldolase (EC 4.1.2.5), encoded by WP_019866923.1.

Genes: WP_019867196.1, WP_019866923.1